Pathway: Carbon fixation pathways in prokaryotes - Acidithiobacillus sibiricus A1
KEGG pathway asib00720
Organism: Acidithiobacillus sibiricus A1 (Prokaryotes > Bacteria > other Pseudomonadota > Acidithiobacillales)
Derived from the reference map by orthology, which does not show that the pathway is active here.
Only part of this genome's gene assignments is listed here.
Class: Metabolism > Energy metabolism

Carbon fixation is an important pathway for autotrophs living in various environments. Plants and cyanobacteria fix CO2 as organic compounds using solar energy mainly by the reductive pentose phosphate cycle (also called Calvin cycle, Calvin-Benson cycle, or Calvin-Benson-Bassham cycle). There are, at least, five additional carbon fixation pathways known to exist in autotrophic bacteria and archaea, which differ in reducing compounds, energy source, and oxygen sensitivity of enzymes. (i) The reductive citric acid cycle (Arnon-Buchanan cycle) is found in microaerophiles and anaerobes, such as green sulfur bacteria. In one complete turn of this cycle, four molecules of CO2 are fixed by the enzymes that are sensitive to oxygen, resulting in the production of one molecule of oxaloacetate, which is itself an intermediate of the cycle. (ii) The reductive acetyl-CoA pathway (Wood-Ljungdahl pathway) is found in strictly anaerobic bacteria and archaea (Proteobacteria, Planctomycetes, Spirochaetes, and Euryarchaeota), some of which are methane-forming. A bifunctional enzyme, carbon monoxide dehydrogenase/acetyl-CoA synthase, catalyzes the reactions from CO2 to CO and from CO2 to a methyl group, and then to generate acetyl-CoA. (iii) The 3-hydroxypropionate bicycle is found in some green non-sulphur bacteria of the family Chloroflexaceae. In one complete turn of this bicycle, three molecules of bicarbonate are converted into one molecule of pyruvate. In addition, this bicycle provides the secondary benefit of useful intermediates for biosynthesis: acetyl-CoA, glyoxylate, and succinyl-CoA. (iv) The hydroxypropionate-hydroxybutyrate cycle is found in aerobic Crenarchaeota, Acidianus, Metallosphaera, and Sulfolobales. Some of the intermediates and the carboxylation reactions are the same as in the 3-hydroxypropionate bicycle. One complete turn of this cycle generates two molecules of acetyl-CoA, one of which is reutilized in the the cycle and the other is removed for cell material biosynthesis. (v) The dicarboxylate-hydroxybutyrate cycle was named after its intermediates: succinate (a kind of dicarboxylate) and hydroxybutyrate. This cycle has been found only in Ignicoccus hospitals, a strictly anaerobic hyperthermophilic archaea. Recent genome study suggests that this cycle may exist in Desulfurococcales (to which Ignicoccus belongs) and Thermoproteales (a taxon close to the origin of archaea). The first half of the cycle, from acetyl-CoA to succinate-CoA, corresponds to the reductive citric acid cycle and the latter half of the cycle, from succinate-CoA to two molecules of acetyl-CoA, corresponds to the hydroxypropionate-hydroxybutyrate cycle.

## Reactions
* Acetyl-CoA => Malonyl-CoA. ATP + Acetyl-CoA + HCO3- <=> ADP + Orthophosphate + Malonyl-CoA (R00742, EC 6.4.1.2). Catalysed by acetyl-CoA carboxylase, biotin carboxylase subunit: accC (R4T48_08695).
* Fumarate <=> (S)-Malate. (S)-Malate <=> Fumarate + H2O (R01082, EC 4.2.1.2). Catalysed by fumarate hydratase, class II: fumC (R4T48_05925).
* Succinate => Succinyl-CoA. ATP + Succinate + CoA <=> ADP + Orthophosphate + Succinyl-CoA (R00405, EC 6.2.1.5). Catalysed by succinyl-CoA synthetase alpha subunit: sucD (R4T48_12165); succinyl-CoA synthetase beta subunit: sucC (R4T48_12155).
* Acetate => Acetyl-CoA. ATP + Acetate + CoA <=> AMP + Diphosphate + Acetyl-CoA (R00235, EC 6.2.1.1). Catalysed by acetyl-CoA synthetase: acs (R4T48_02160).
